# Lysine biosynthesis - Comamonas testosteroni TK102
KEGG pathway ctes00300
Organism: Comamonas testosteroni TK102 (Prokaryotes > Bacteria > Betaproteobacteria > Comamonas)
Genes are placed on KEGG's reference pathway by orthology. The organism may not use every step.
Only part of this genome's gene assignments is listed here.
Class: Metabolism > Amino acid metabolism

Lysine biosynthesis, succinyl-DAP pathway, aspartate => lysine (module M00016, complete in this genome)
Step 1: L-Aspartate => 4-Phospho-L-aspartate. ATP + L-Aspartate <=> ADP + 4-Phospho-L-aspartate (R00480, EC 2.7.2.4). Catalysed by aspartate kinase: O987_06610.
Step 2: 4-Phospho-L-aspartate => L-Aspartate 4-semialdehyde. L-Aspartate 4-semialdehyde + Orthophosphate + NADP+ <=> 4-Phospho-L-aspartate + NADPH + H+ (R02291, EC 1.2.1.11). Catalysed by aspartate-semialdehyde dehydrogenase: O987_05570.
Step 3: L-Aspartate 4-semialdehyde => (2S,4S)-4-Hydroxy-2,3,4,5-tetrahydrodipicolinate. L-Aspartate 4-semialdehyde + Pyruvate <=> (2S,4S)-4-Hydroxy-2,3,4,5-tetrahydrodipicolinate + H2O (R10147, EC 4.3.3.7). Catalysed by 4-hydroxy-tetrahydrodipicolinate synthase: O987_06310.
Step 4: (2S,4S)-4-Hydroxy-2,3,4,5-tetrahydrodipicolinate => 2,3,4,5-Tetrahydrodipicolinate. Reaction R04198 or R04199.
Step 5: 2,3,4,5-Tetrahydrodipicolinate => N-Succinyl-2-L-amino-6-oxoheptanedioate. Succinyl-CoA + 2,3,4,5-Tetrahydrodipicolinate + H2O <=> CoA + N-Succinyl-2-L-amino-6-oxoheptanedioate (R04365, EC 2.3.1.117). Catalysed by 2,3,4,5-tetrahydropyridine-2,6-dicarboxylate N-succinyltransferase: O987_15170.
Step 6: N-Succinyl-2-L-amino-6-oxoheptanedioate <=> N-Succinyl-LL-2,6-diaminoheptanedioate. N-Succinyl-LL-2,6-diaminoheptanedioate + 2-Oxoglutarate <=> N-Succinyl-2-L-amino-6-oxoheptanedioate + L-Glutamate (R04475, EC 2.6.1.17). Catalysed by acetylornithine/N-succinyldiaminopimelate aminotransferase: O987_00930, O987_21280; N-succinyldiaminopimelate aminotransferase: O987_15165.
Step 7: N-Succinyl-LL-2,6-diaminoheptanedioate => LL-2,6-Diaminoheptanedioate. N-Succinyl-LL-2,6-diaminoheptanedioate + H2O <=> Succinate + LL-2,6-Diaminoheptanedioate (R02734, EC 3.5.1.18). Catalysed by succinyl-diaminopimelate desuccinylase: O987_15180.
Step 8: LL-2,6-Diaminoheptanedioate <=> meso-2,6-Diaminoheptanedioate (R02735, EC 5.1.1.7). Catalysed by diaminopimelate epimerase: O987_24695.
Step 9: meso-2,6-Diaminoheptanedioate => L-Lysine. meso-2,6-Diaminoheptanedioate <=> L-Lysine + CO2 (R00451, EC 4.1.1.20). Catalysed by diaminopimelate decarboxylase: O987_23405.

Further reactions
- 2-Oxoadipate <=> L-2-Aminoadipate. L-2-Aminoadipate + 2-Oxoglutarate <=> 2-Oxoadipate + L-Glutamate (R01939, EC 2.6.1.39). Catalysed by 2-aminoadipate transaminase: O987_11575.
- L-2-Amino-6-oxoheptanedioate <=> meso-2,6-Diaminoheptanedioate. meso-2,6-Diaminoheptanedioate + NADP+ + H2O <=> L-2-Amino-6-oxoheptanedioate + Ammonia + NADPH + H+ (R02755, EC 1.4.1.16). Catalysed by diaminopimelate dehydrogenase: O987_19680.
- meso-2,6-Diaminoheptanedioate => UDP-N-acetylmuramoyl-L-alanyl-gamma-D-glutamyl-meso-2,6-diaminopimelate. ATP + UDP-N-acetylmuramoyl-L-alanyl-D-glutamate + meso-2,6-Diaminoheptanedioate <=> ADP + Orthophosphate + UDP-N-acetylmuramoyl-L-alanyl-gamma-D-glutamyl-meso-2,6-diaminopimelate (R02788, EC 6.3.2.13). Catalysed by UDP-N-acetylmuramoyl-L-alanyl-D-glutamate--2,6-diaminopimelate ligase: O987_24635.
- UDP-N-acetylmuramoyl-L-alanyl-gamma-D-glutamyl-meso-2,6-diaminopimelate => UDP-N-acetylmuramoyl-L-alanyl-D-glutamyl-6-carboxy-L-lysyl-D-alanyl-D-alanine. ATP + UDP-N-acetylmuramoyl-L-alanyl-gamma-D-glutamyl-meso-2,6-diaminopimelate + D-Alanyl-D-alanine <=> ADP + Orthophosphate + UDP-N-acetylmuramoyl-L-alanyl-D-glutamyl-6-carboxy-L-lysyl-D-alanyl-D-alanine (R04617, EC 6.3.2.10). Catalysed by UDP-N-acetylmuramoyl-tripeptide--D-alanyl-D-alanine ligase: O987_24630.
- L-Homoserine <=> L-Aspartate 4-semialdehyde. L-Homoserine + NAD+ <=> L-Aspartate 4-semialdehyde + NADH + H+ (R01773, EC 1.1.1.3). Catalysed by homoserine dehydrogenase: O987_05665.
- L-Homoserine <=> L-Aspartate 4-semialdehyde. L-Homoserine + NADP+ <=> L-Aspartate 4-semialdehyde + NADPH + H+ (R01775, EC 1.1.1.3). Catalysed by homoserine dehydrogenase: O987_05665.

Modules complete in this genome
- Lysine biosynthesis, DAP dehydrogenase pathway, aspartate => lysine (M00526)
- Lysine biosynthesis, succinyl-DAP pathway, aspartate => lysine (M00016)
